Organism: Diacronema lutheri. Proteins placed by automatic annotation (unreviewed entries).

Other members. Genes: KFE25_007527 (A0A8J5Y054)

Pathway: GMP biosynthesis (purine metabolism) in Diacronema lutheri.
